A KEGG organism pathway
Organism: Heterocephalus glaber (naked mole-rat) (Eukaryotes > Animals > Mammals > Rodents)
Projected from a reference pathway through KEGG orthologs, so not all of it need apply to this organism.

Interactions and regulation (reference wiring, genes placed by orthology)
- Key: -> activation, -| inhibition, => induced expression, =| repressed expression, --- binding, -+- dissociation, ..> indirect effect, -/- lost interaction, ... state change.
- Tnf -> Tnfrsf1a
- Tnfrsf1a -> Nsmaf; Tradd
- Tradd -> Traf2
- Traf2 -> Sphk1/Sphk2 (indirect effect)
- Nsmaf -> Smpd2
- Peroxynitrite -> Smpd1 (indirect effect)
- Adenosine -> Adora1 group (Adora1, Tmigd3, Bdkrb2, Oprd1)
- Adora1 group -> Gnai2/Gnai1/Gnai3
- Gnai2/Gnai1/Gnai3 -> Plcb4 group (Plcb4, Plcb3, Plcb2, Plcb1)
- Plcb4 group -> Prkce (indirect effect)
- Prkce -> Sphk1/Sphk2
- Fcer1a/Ms4a2/Fcer1g --- Fyn
- Fyn -> Gab2
- Gab2 -> Pik3ca group (Pik3ca, Pik3cd, Pik3cb, Pik3r1, Pik3r3, Pik3r2)
- Pik3ca group -> Phosphatidylinositol-3,4,5-trisphosphate
- Phosphatidylinositol-3,4,5-trisphosphate -> Pld1/Pld2
- Pld1/Pld2 -> Sphk1/Sphk2
- N-Acylsphingosine -> Ctsd; Map3k5; Prkcz; Ppp2ca group (Ppp2ca, Ppp2cb, Ppp2r1a, Ppp2r1b, Ppp2r2b, Ppp2r2a, Ppp2r2d, Ppp2r2c, Ppp2r3a, Ppp2r3c, Ppp2r3b, Ppp2r5b, Ppp2r5e, Ppp2r5a, Ppp2r5d, Ppp2r5c, 101704930 [PPP2R5])
- Map3k5 -> Mapk9/Mapk10/Mapk8; Mapk11 group (Mapk11, Mapk12, Mapk13, Mapk14)
- Mapk11 group -> Bax (indirect effect)
- Mapk11 group -| Akt1/Akt3/Akt2
- Akt1/Akt3/Akt2 -> Bcl2
- Bcl2 --- Tp53
- Mapk9/Mapk10/Mapk8 -> Bax (indirect effect)
- Ctsd -> Bid/LOC101722472 (indirect effect)
- Bid/LOC101722472 -> Bax
- Prkcz -| Akt1/Akt3/Akt2
- Ppp2ca group -| Akt1/Akt3/Akt2; Bcl2 (dephosphorylation)
- Kng1 -> Adora1 group
- Mapk3/Mapk1 -> Sphk1/Sphk2
- Sphingosine 1-phosphate -> S1pr1; S1pr2; S1pr3; S1pr4; S1pr5
- S1pr2 -> Gnai2/Gnai1/Gnai3; Gnaq; Gna12/Gna13
- Gnai2/Gnai1/Gnai3 -> Hras/Kras/Nras; Pik3ca group
- Hras/Kras/Nras -> Raf1
- Raf1 -> Map2k1/Map2k2 (phosphorylation)
- Map2k1/Map2k2 -> Mapk3/Mapk1 (phosphorylation)
- Pik3ca group -> Rac1/Rac2/Rac3
- Phosphatidylinositol-3,4,5-trisphosphate -> Pdpk1
- Pdpk1 -> Akt1/Akt3/Akt2
- Akt1/Akt3/Akt2 -> Nos3 (phosphorylation)
- Nos3 -> Nitric oxide
- Plcb4 group -> D-myo-Inositol 1,4,5-trisphosphate; Diacylglycerol
- Diacylglycerol -> Prkca/Prkcb/Prkcg
- Gnaq -> Plcb4 group
- Gna12/Gna13 -> Rhoa
- Rhoa -> Rock1/Rock2
- Rock1/Rock2 -> Pten; Nfkb1/Rela
- S1pr1 -> Gnai2/Gnai1/Gnai3
- S1pr5 -> Gnai2/Gnai1/Gnai3; Gna12/Gna13
- S1pr3 -> Gnai2/Gnai1/Gnai3; Gnaq; Gna12/Gna13
- S1pr4 -> Gnai2/Gnai1/Gnai3; Gna12/Gna13

Genes
- Sptlc2 (101702355): serine palmitoyltransferase long chain base subunit 2 [K00654; EC 2.3.1.50]
- Sptlc3 (101702482): serine palmitoyltransferase long chain base subunit 3 [K00654; EC 2.3.1.50]
- Sptlc1 (101716616): serine palmitoyltransferase long chain base subunit 1 [K00654; EC 2.3.1.50]
- Pik3ca (101711934): phosphatidylinositol-4,5-bisphosphate 3-kinase catalytic subunit alpha [K00922; EC 2.7.1.153]
- Pik3cd (101712941): phosphatidylinositol-4,5-bisphosphate 3-kinase catalytic subunit delta [K00922; EC 2.7.1.153]
- Pik3cb (101715249): phosphatidylinositol-4,5-bisphosphate 3-kinase catalytic subunit beta [K00922; EC 2.7.1.153]
- Pten (101714930): phosphatase and tensin homolog [K01110; EC 3.1.3.16, 3.1.3.48, 3.1.3.67]
- Pld1 (101700438): phospholipase D1 [K01115; EC 3.1.4.4]
- Pld2 (101713528): phospholipase D2 [K01115; EC 3.1.4.4]
- Ctsd (101716979): cathepsin D [K01379; EC 3.4.23.5]
- Acer1 (101702052): alkaline ceramidase 1 [K01441; EC 3.5.1.23]
- Acer2 (101723877): alkaline ceramidase 2 [K01441; EC 3.5.1.23]
- 101700996: sphingosine-1-phosphate lyase 1-like [K01634; EC 4.1.2.27]
- Sgpl1 (101719478): sphingosine-1-phosphate lyase 1 [K01634; EC 4.1.2.27]
- Bax (101713575): BCL2 associated X, apoptosis regulator [K02159]
- Bcl2 (101701667): BCL2, apoptosis regulator [K02161]
- Nfkb1 (101696485): nuclear factor kappa B subunit 1 [K02580]
- Pik3r1 (101703691): phosphoinositide-3-kinase regulatory subunit 1 [K02649]
- Pik3r3 (101717096): phosphatidylinositol 3-kinase regulatory subunit gamma [K02649]
- Pik3r2 (101718815): phosphoinositide-3-kinase regulatory subunit 2 [K02649]
- Prkca (101716044): protein kinase C alpha [K02677; EC 2.7.11.13]
- Hras (101716053): HRas proto-oncogene, GTPase [K02833]
- Tnf (101718432): tumor necrosis factor [K03156]
- Tnfrsf1a (101698980): TNF receptor superfamily member 1A [K03158]
- Tradd (101721567): TNFRSF1A associated via death domain [K03171]
- Traf2 (101705156): TNF receptor associated factor 2 [K03173; EC 2.3.2.27]
- Ppp2r1a (101703470): protein phosphatase 2 scaffold subunit Aalpha [K03456]
- Ppp2r1b (101722244): protein phosphatase 2 scaffold subunit Abeta [K03456]
- Kng1 (101721023): kininogen 1 [K03898]
- Bdkrb2 (101723648): bradykinin receptor B2 [K03916]
- Oprd1 (101721957): opioid receptor delta 1 [K04213]
- Adora1 (101704638): adenosine A1 receptor [K04265]
- Tmigd3 (101697269): adenosine A3 receptor [K04268]
- S1pr1 (101697978): sphingosine-1-phosphate receptor 1 [K04288]
- S1pr3 (101715716): sphingosine-1-phosphate receptor 3 [K04290]
- S1pr2 (101712710): sphingosine-1-phosphate receptor 2 [K04292]
- S1pr4 (101721587): sphingosine-1-phosphate receptor 4 [K04293]
- S1pr5 (101718426): sphingosine-1-phosphate receptor 5 [K04295]
- Gna12 (101697421): G protein subunit alpha 12 [K04346]
- Ppp2r2b (101700573): protein phosphatase 2 regulatory subunit Bbeta [K04354]
- Ppp2r2a (101708645): protein phosphatase 2 regulatory subunit Balpha [K04354]
- Ppp2r2d (101709789): protein phosphatase 2 regulatory subunit Bdelta [K04354]
- Ppp2r2c (101711517): protein phosphatase 2 regulatory subunit Bgamma [K04354]
- Raf1 (101721841): Raf-1 proto-oncogene, serine/threonine kinase [K04366; EC 2.7.11.1]
- Map2k1 (101715628): mitogen-activated protein kinase kinase 1 [K04368; EC 2.7.12.2]
- Map2k2 (101707562): mitogen-activated protein kinase kinase 2 [K04369; EC 2.7.12.2]
- Mapk3 (101702687): mitogen-activated protein kinase 3 [K04371; EC 2.7.11.24]
- Mapk1 (101706099): mitogen-activated protein kinase 1 [K04371; EC 2.7.11.24]
- Ppp2ca (101707511): protein phosphatase 2 catalytic subunit alpha [K04382; EC 3.1.3.16]
- Ppp2cb (101726191): protein phosphatase 2 catalytic subunit beta [K04382; EC 3.1.3.16]
- Rac1 (101706434): ras-related C3 botulinum toxin substrate 1 (rho family, small GTP binding protein Rac1) [K04392]
- Map3k5 (101712051): mitogen-activated protein kinase kinase kinase 5 [K04426; EC 2.7.11.25]
- Mapk9 (101698286): mitogen-activated protein kinase 9 [K04440; EC 2.7.11.24]
- Mapk10 (101712980): mitogen-activated protein kinase 10 [K04440; EC 2.7.11.24]
- Mapk8 (101715259): mitogen-activated protein kinase 8 [K04440; EC 2.7.11.24]
- Mapk11 (101705370): mitogen-activated protein kinase 11 [K04441; EC 2.7.11.24]
- Mapk12 (101706002): mitogen-activated protein kinase 12 [K04441; EC 2.7.11.24]
- Mapk13 (101715692): mitogen-activated protein kinase 13 [K04441; EC 2.7.11.24]
- Mapk14 (106007524): mitogen-activated protein kinase 14 [K04441; EC 2.7.11.24]
- Tp53 (101701769): tumor protein p53 [K04451]
- Akt1 (101700695): AKT serine/threonine kinase 1 [K04456; EC 2.7.11.1]
- Akt3 (101701289): AKT serine/threonine kinase 3 [K04456; EC 2.7.11.1]
- Akt2 (101719164): AKT serine/threonine kinase 2 [K04456; EC 2.7.11.1]
- Rhoa (101710109): ras homolog family member A [K04513]
- Rock1 (101710589): Rho associated coiled-coil containing protein kinase 1 [K04514; EC 2.7.11.39]
- Gnai2 (101698645): G protein subunit alpha i2 [K04630]
- Gnai1 (101702965): G protein subunit alpha i1 [K04630]
- Gnai3 (101703043): G protein subunit alpha i3 [K04630]
- Gnaq (101715420): G protein subunit alpha q [K04634]
- Gna13 (101719378): G protein subunit alpha 13 [K04639]
- Cers1 (101705418): ceramide synthase 1 [K04710; EC 2.3.1.299]
- Degs2 (101706415): delta 4-desaturase, sphingolipid 2 [K04712; EC 1.14.19.17, 1.14.18.5]
- Degs1 (101722992): delta 4-desaturase, sphingolipid 1 [K04712; EC 1.14.19.17, 1.14.18.5]
- Sgms1 (101710267): sphingomyelin synthase 1 [K04714; EC 2.7.8.27, 2.7.8.48, 3.1.4.62]
- Sgms2 (101712715): sphingomyelin synthase 2 [K04714; EC 2.7.8.27, 2.7.8.48, 3.1.4.62]
- 101697333: sphingosine-1-phosphate phosphatase 1-like [K04716; EC 3.1.3.114]
- 101698443: sphingosine-1-phosphate phosphatase 1-like [K04716; EC 3.1.3.114]
- Sgpp1 (101710628): sphingosine-1-phosphate phosphatase 1 [K04716; EC 3.1.3.114]
- Sgpp2 (101701693): sphingosine-1-phosphate phosphatase 2 [K04717; EC 3.1.3.114]
- Sphk1 (101711606): sphingosine kinase 1 [K04718; EC 2.7.1.91]
- Sphk2 (101720879): sphingosine kinase 2 [K04718; EC 2.7.1.91]
- Bid (101710493): BH3 interacting domain death agonist [K04726]
- LOC101722472 (101722472): BH3 interacting domain death agonist [K04726]
- Rela (101716738): RELA proto-oncogene, NF-kB subunit [K04735]
- Abcc1 (101725452): ATP binding cassette subfamily C member 1 [K05665; EC 7.6.2.3]
- Fyn (101721279): FYN proto-oncogene, Src family tyrosine kinase [K05703; EC 2.7.10.2]
- Plcb4 (101696454): phospholipase C beta 4 [K05858; EC 3.1.4.11]
- Plcb3 (101697744): phospholipase C beta 3 [K05858; EC 3.1.4.11]
- Plcb2 (101708380): phospholipase C beta 2 [K05858; EC 3.1.4.11]
- Plcb1 (101725860): phospholipase C beta 1 [K05858; EC 3.1.4.11]
- Pdpk1 (101709940): 3-phosphoinositide dependent protein kinase 1 [K06276; EC 2.7.11.1]
- Kras (101718997): KRAS proto-oncogene, GTPase [K07827]
- Nras (101719269): neuroblastoma RAS viral oncogene homolog [K07828]
- Rac2 (101725000): ras-related C3 botulinum toxin substrate 2 (rho family, small GTP binding protein Rac2) [K07860]
- Rac3 (101723777): ras-related C3 botulinum toxin substrate 3 (rho family, small GTP binding protein Rac3) [K07861]
- Fcer1g (101702022): Fc fragment of IgE receptor Ig [K07983]
- Fcer1a (101701190): high affinity immunoglobulin epsilon receptor subunit alpha [K08089]
- Ms4a2 (101703025): high affinity immunoglobulin epsilon receptor subunit beta [K08090]
- Gab2 (101719954): GRB2 associated binding protein 2 [K08091]
- Ppp2r3a (101697272): protein phosphatase 2 regulatory subunit B''alpha [K11583]
- Ppp2r3c (101709952): protein phosphatase 2 regulatory subunit B''gamma [K11583]
- Ppp2r3b (101726501): protein phosphatase 2 regulatory subunit B''beta [K11583]
- 101704930: serine/threonine-protein phosphatase 2A 56 kDa regulatory subunit alpha isoform-like [K11584]
- Ppp2r5b (101706140): protein phosphatase 2 regulatory subunit B'beta [K11584]
- Ppp2r5e (101711583): protein phosphatase 2 regulatory subunit B'epsilon [K11584]
- Ppp2r5a (101712512): protein phosphatase 2 regulatory subunit B'alpha [K11584]
- Ppp2r5d (101724057): protein phosphatase 2 regulatory subunit B'delta [K11584]
- Ppp2r5c (101726315): protein phosphatase 2 regulatory subunit B'gamma [K11584]
- Asah1 (101724913): N-acylsphingosine amidohydrolase 1 [K12348; EC 3.5.1.23]
- Asah2 (101709668): N-acylsphingosine amidohydrolase 2 [K12349; EC 3.5.1.23]
- Smpd1 (101699079): sphingomyelin phosphodiesterase 1 [K12350; EC 3.1.4.12]
- Smpd2 (101702568): sphingomyelin phosphodiesterase 2 [K12351; EC 3.1.4.12]
- Nos3 (101711110): nitric oxide synthase 3 [K13242; EC 1.14.13.39]
- Rock2 (101724195): Rho associated coiled-coil containing protein kinase 2 [K17388; EC 2.7.11.39]
- Prkce (101700837): protein kinase C epsilon [K18050; EC 2.7.11.13]
- Prkcz (101699303): protein kinase C zeta [K18952; EC 2.7.11.13]
- Nsmaf (101706704): factor associated with neutral sphingomyelinase activation [K18953]
- Prkcb (101722702): protein kinase C beta [K19662; EC 2.7.11.13]
- Prkcg (101698346): protein kinase C gamma [K19663; EC 2.7.11.13]
- Cers5 (101701089): ceramide synthase 5 [K23727; EC 2.3.1.291]
- Cers6 (101713278): ceramide synthase 6 [K23727; EC 2.3.1.291]
- Cers4 (101715336): ceramide synthase 4 [K24621; EC 2.3.1.297]
- Cers2 (101716285): ceramide synthase 2 [K24621; EC 2.3.1.297]
- Cers3 (101702770): ceramide synthase 3 [K24622; EC 2.3.1.297, 2.3.1.298]
- Sptssb (101708568): serine palmitoyltransferase small subunit [K26384]
- Sptssa (101717417): serine palmitoyltransferase small subunit [K26384]

Name of this pathway: Sphingolipid signaling pathway - Heterocephalus glaber (naked mole-rat)
KEGG pathway hgl04071
Class: Environmental Information Processing > Signal transduction

Sphingomyelin (SM) and its metabolic products are now known to have second messenger functions in a variety of cellular signaling pathways. Particularly, the sphingolipid metabolites, ceramide (Cer) and sphingosine-1-phosphate (S1P), have emerged as a new class of potent bioactive molecules. Ceramide can be generated de novo or by hydrolysis of membrane sphingomyelin by sphingomyelinase (SMase). Ceramide is subsequently metabolized by ceramidase to generate sphingosine (Sph) which in turn produces S1P through phosphorylation by sphingosine kinases 1 and 2 (SphK1, 2). Both ceramide and S1P regulate cellular responses to stress, with generally opposing effects. S1P functions as a growth and survival factor, acting as a ligand for a family of G protein-coupled receptors, whereas ceramide activates intrinsic and extrinsic apoptotic pathways through receptor-independent mechanisms.
